Entner-Doudoroff pathway in Rhodoferax sediminis

Class: Carbohydrate metabolism. Proteins placed by automatic annotation (unreviewed entries).

Member: phosphogluconate dehydratase (EC 4.2.1.12). Genes: edd (EUB48_14770, A0A515DDD0)
  6-phospho-D-gluconate = 2-dehydro-3-deoxy-6-phospho-D-gluconate + H2O [RHEA:17277]
